Thiamine diphosphate biosynthesis in Hippea maritima DSM 10411

Class: Cofactor biosynthesis. Proteins placed by automatic annotation (unreviewed entries).

Sub-pathway: thiamine phosphate from 4-amino-2-methyl-5-diphosphomethylpyrimidine and 4-methyl-5-(2-phosphoethyl)-thiazole
Step 1 of 1: thiamine phosphate synthase (EC 2.5.1.3). Genes: thiE (Hipma_0445, F2LU18)
  4-methyl-5-(2-phosphooxyethyl)-thiazole + 4-amino-2-methyl-5-(diphosphooxymethyl)pyrimidine + H(+) = thiamine phosphate + diphosphate [RHEA:22328]
  2-[(2R,5Z)-2-carboxy-4-methylthiazol-5(2H)-ylidene]ethyl phosphate + 4-amino-2-methyl-5-(diphosphooxymethyl)pyrimidine + 2 H(+) = thiamine phosphate + CO2 + diphosphate [RHEA:47844]
  2-(2-carboxy-4-methylthiazol-5-yl)ethyl phosphate + 4-amino-2-methyl-5-(diphosphooxymethyl)pyrimidine + 2 H(+) = thiamine phosphate + CO2 + diphosphate [RHEA:47848]

Sub-pathway: thiamine diphosphate from thiamine phosphate
Step 1 of 1: thiamine-phosphate kinase (EC 2.7.4.16). Genes: thiL (Hipma_0276, F2LXY8)
  thiamine phosphate + ATP = thiamine diphosphate + ADP [RHEA:15913]

Not placed at a step:
Member: phosphomethylpyrimidine synthase (EC 4.1.99.17). Genes: thiC (Hipma_1048, F2LW80)
  5-amino-1-(5-phospho-beta-D-ribosyl)imidazole + S-adenosyl-L-methionine = 4-amino-2-methyl-5-(phosphooxymethyl)pyrimidine + CO + 5'-deoxyadenosine + formate + L-methionine + 3 H(+) [RHEA:24840]
Member: sulfide-dependent adenosine diphosphate thiazole synthase (EC 2.4.2.59). Genes: thi4 (Hipma_0421, F2LTZ4)
  hydrogen sulfide + glycine + NAD(+) = ADP-5-ethyl-4-methylthiazole-2-carboxylate + nicotinamide + 3 H2O + H(+) [RHEA:55704]
